Dimethylallyl diphosphate biosynthesis in Flintibacter faecis

Class: Isoprenoid biosynthesis. Proteins placed by automatic annotation (unreviewed entries).

Sub-pathway: dimethylallyl diphosphate from (2E)-4-hydroxy-3-methylbutenyl diphosphate
Step 1 of 1: 4-hydroxy-3-methylbut-2-enyl diphosphate reductase (EC 1.17.7.4). Genes: ispH (H8S55_07010, A0A8J6J3R6)
  isopentenyl diphosphate + 2 oxidized [2Fe-2S]-[ferredoxin] + H2O = (2E)-4-hydroxy-3-methylbut-2-enyl diphosphate + 2 reduced [2Fe-2S]-[ferredoxin] + 2 H(+) [RHEA:24488]
  dimethylallyl diphosphate + 2 oxidized [2Fe-2S]-[ferredoxin] + H2O = (2E)-4-hydroxy-3-methylbut-2-enyl diphosphate + 2 reduced [2Fe-2S]-[ferredoxin] + 2 H(+) [RHEA:24825]
